Organism: Alternaria atra. Proteins placed by automatic annotation (unreviewed entries).

Sub-pathway: XMP from IMP
Step 1 of 1: IMP dehydrogenase (EC 1.1.1.205). Genes: ALTATR162_LOCUS6864 (A0A8J2N7P6)
  IMP + NAD(+) + H2O = XMP + NADH + H(+) [RHEA:11708]

Pathway: XMP biosynthesis via de novo pathway (purine metabolism) in Alternaria atra.
